Pathway: Propanoate metabolism - Sediminicoccus rosea
KEGG pathway srf00640
Organism: Sediminicoccus rosea (Prokaryotes > Bacteria > Alphaproteobacteria > Sediminicoccus)
Derived from the reference map by orthology, which does not show that the pathway is active here.
Class: Metabolism > Carbohydrate metabolism

Reactions
* Propenoyl-CoA <=> 3-Hydroxypropionyl-CoA. 3-Hydroxypropionyl-CoA <=> Propenoyl-CoA + H2O (R03045, EC 4.2.1.17). Catalysed by enoyl-CoA hydratase: LHU95_18385.
* Oxaloacetate + Propanoyl-CoA <=> 2-Methylcitrate. 2-Methylcitrate + CoA <=> Propanoyl-CoA + Oxaloacetate + H2O (R00931, EC 2.3.3.5). Catalysed by 2-methylcitrate synthase: LHU95_06415.
* 2-Methylcitrate => (Z)-But-2-ene-1,2,3-tricarboxylate. 2-Methylcitrate <=> (Z)-But-2-ene-1,2,3-tricarboxylate + H2O (R04424, EC 4.2.1.79). Catalysed by 2-methylcitrate dehydratase: LHU95_06405.
* (Z)-But-2-ene-1,2,3-tricarboxylate <=> (2S,3R)-3-Hydroxybutane-1,2,3-tricarboxylate. (2S,3R)-3-Hydroxybutane-1,2,3-tricarboxylate <=> (Z)-But-2-ene-1,2,3-tricarboxylate + H2O (R04425, EC 4.2.1.99). Catalysed by aconitate hydratase A / 2-methylisocitrate dehydratase: acnA (LHU95_20910).
* (2S,3R)-3-Hydroxybutane-1,2,3-tricarboxylate <=> Succinate. (2S,3R)-3-Hydroxybutane-1,2,3-tricarboxylate <=> Pyruvate + Succinate (R00409, EC 4.1.3.30). Catalysed by isocitrate/methylisocitrate lyase: aceA (LHU95_19670); methylisocitrate lyase: prpB (LHU95_13730).
* Propanoyl-CoA <=> Propionyladenylate. Propionyladenylate + CoA <=> AMP + Propanoyl-CoA (R00926, EC 6.2.1.1, 6.2.1.17). Catalysed by acetyl-CoA synthetase: acs (LHU95_04560); propionyl-CoA synthetase: LHU95_02630.
* Propionyladenylate <=> Propanoate. ATP + Propanoate <=> Diphosphate + Propionyladenylate (R01354, EC 6.2.1.1, 6.2.1.17). Catalysed by acetyl-CoA synthetase: acs; propionyl-CoA synthetase: LHU95_02630.
* Propanoate <=> Propanoyl-CoA. ATP + Propanoate + CoA <=> ADP + Orthophosphate + Propanoyl-CoA (R00920, EC 6.2.1.13). Catalysed by acetate---CoA ligase (ADP-forming): LHU95_22185.
* Enzyme N6-(dihydrolipoyl)lysine => Enzyme N6-(lipoyl)lysine. Enzyme N6-(dihydrolipoyl)lysine + NAD+ <=> Enzyme N6-(lipoyl)lysine + NADH + H+ (R07618, EC 1.8.1.4). Catalysed by dihydrolipoyl dehydrogenase: lpdA (LHU95_04320), lpdA (LHU95_09060).
* Propanoate <=> Propanoyl phosphate. ATP + Propanoate <=> ADP + Propanoyl phosphate (R01353, EC 2.7.2.1). Catalysed by acetate kinase: LHU95_07065.
* 3-Oxopropanoate <=> beta-Alanine. L-Alanine + 3-Oxopropanoate <=> Pyruvate + beta-Alanine (R00907, EC 2.6.1.18). Catalysed by beta-alanine--pyruvate transaminase: LHU95_22435.
* Acetyl-CoA => Malonyl-CoA. ATP + Acetyl-CoA + HCO3- <=> ADP + Orthophosphate + Malonyl-CoA (R00742, EC 6.4.1.2). Catalysed by acetyl-CoA carboxylase, biotin carboxylase subunit: accC (LHU95_21950); acetyl-CoA carboxylase carboxyl transferase subunit alpha: LHU95_18300; acetyl-CoA carboxylase carboxyl transferase subunit beta: accD (LHU95_23090); acetyl-CoA carboxylase biotin carboxyl carrier protein: LHU95_16025, accB (LHU95_21955).
* Malonyl-CoA => Acetyl-CoA. Malonyl-CoA <=> Acetyl-CoA + CO2 (R00233, EC 4.1.1.9). Catalysed by malonyl-CoA decarboxylase: LHU95_06675.
* Succinate <=> Succinyl-CoA. ATP + Succinate + CoA <=> ADP + Orthophosphate + Succinyl-CoA (R00405, EC 6.2.1.5). Catalysed by succinyl-CoA synthetase alpha subunit: sucD (LHU95_20490); succinyl-CoA synthetase beta subunit: sucC (LHU95_20495).

Compounds on the reference map, across all species
Acetyl-CoA; Succinate; Thiamin diphosphate; Malonyl-CoA; Succinyl-CoA; beta-Alanine; Propanoyl-CoA; 2-Oxobutanoate; Glycerone phosphate; Propanoate; (S)-Lactate; 3-Oxopropanoate; (S)-Lactaldehyde; Propanal; Acrylic acid; Methylglyoxal; Propane-1,2-diol; (S)-Methylmalonyl-CoA; Propynoate; Lactoyl-CoA; Propenoyl-CoA; 3-Hydroxypropanoate; (R)-Methylmalonyl-CoA; Methylmalonate; 2-Methylcitrate; beta-Alanyl-CoA; Propanoyl phosphate; (Z)-But-2-ene-1,2,3-tricarboxylate; (2S,3R)-3-Hydroxybutane-1,2,3-tricarboxylate; Hydroxyacetone; 3-Hydroxypropionyl-CoA; Propane-1-ol; Propionyladenylate; 2-Hydroxybutanoic acid; 3-Oxopropionyl-CoA; (S)-Methylmalonate semialdehyde; Enzyme N6-(lipoyl)lysine; Enzyme N6-(dihydrolipoyl)lysine; 2-(alpha-Hydroxypropyl)thiamine diphosphate; Enzyme N6-(S-propyldihydrolipoyl)lysine; 2-Methyl-trans-aconitate

Modules complete in this genome
* Methylcitrate cycle (M00982)

Related pathways
* Glycolysis / Gluconeogenesis; Citrate cycle (TCA cycle); Glycine, serine and threonine metabolism; Cysteine and methionine metabolism; Valine, leucine and isoleucine degradation; beta-Alanine metabolism; Pyruvate metabolism; C5-Branched dibasic acid metabolism; Pantothenate and CoA biosynthesis
